Organism: Asparagus officinalis
Source: MapMan bin assignment (PLAZA 5.0)

Component COX5b (4):
evm.TU.AsparagusV1_06.904.V1.1 evm.TU.AsparagusV1_03.3040.V1.1 evm.TU.AsparagusV1_08.705.V1.1 evm.TU.AsparagusV1_07.3027.V1.1

Component COX5c (1):
evm.TU.AsparagusV1_05.193.V1.1

Component COX6a (2):
evm.TU.AsparagusV1_03.2403.V1.1, evm.TU.AsparagusV1_10.1322.V1.1

Component COX6b (2):
evm.TU.AsparagusV1_03.1831.V1.1, evm.TU.AsparagusV1_07.2490.V1.1

MapMan bin: Cellular respiration > oxidative phosphorylation > cytochrome c oxidase complex > core components
Identifier: 2.4.5.1
Parent bin: Cellular respiration > oxidative phosphorylation > cytochrome c oxidase complex
Child terms with annotated genes: Cellular respiration > oxidative phosphorylation > cytochrome c oxidase complex > core components > component COX5b (4); Cellular respiration > oxidative phosphorylation > cytochrome c oxidase complex > core components > component COX5c (1); Cellular respiration > oxidative phosphorylation > cytochrome c oxidase complex > core components > component COX6a (2); Cellular respiration > oxidative phosphorylation > cytochrome c oxidase complex > core components > component COX6b (2)
